L-arginine biosynthesis in Siphonobacter aquaeclarae

Class: Amino-acid biosynthesis. Proteins placed by automatic annotation (unreviewed entries).

Sub-pathway: N(2)-acetyl-L-ornithine from L-glutamate
Step 2 of 4: acetylglutamate kinase (EC 2.7.2.8). Genes: argB (SAMN04488090_4699, A0A1G9XQG6)
  N-acetyl-L-glutamate + ATP = N-acetyl-L-glutamyl 5-phosphate + ADP [RHEA:14629]
Step 3 of 4: N-acetyl-gamma-glutamyl-phosphate reductase (EC 1.2.1.38). Genes: argC (SAMN04488090_4702, A0A1G9XQ96)
  N-acetyl-L-glutamate 5-semialdehyde + phosphate + NADP(+) = N-acetyl-L-glutamyl 5-phosphate + NADPH + H(+) [RHEA:21588]

Sub-pathway: carbamoyl phosphate from bicarbonate
Step 1 of 1: carbamoyl-phosphate synthase (glutamine-hydrolyzing) (EC 6.3.5.5). Genes: carA (SAMN04488090_1877, A0A1G9N6H8)
  hydrogencarbonate + L-glutamine + 2 ATP + H2O = carbamoyl phosphate + L-glutamate + 2 ADP + phosphate + 2 H(+) [RHEA:18633]
  L-glutamine + H2O = L-glutamate + NH4(+) [RHEA:15889]

Sub-pathway: L-arginine from L-ornithine and carbamoyl phosphate
Step 3 of 3: argininosuccinate lyase (EC 4.3.2.1). Genes: argH (SAMN04488090_2512, A0A1G9QAF5)
  2-(N(omega)-L-arginino)succinate = fumarate + L-arginine [RHEA:24020]

Not placed at a step:
Member: N-succinylornithine carbamoyltransferase (EC 2.1.3.11). Genes: argF' (SAMN04488090_4700, A0A1G9XNU2)
  N(2)-succinyl-L-ornithine + carbamoyl phosphate = N(2)-succinyl-L-citrulline + phosphate + H(+) [RHEA:25884]
Other members. Genes: SAMN04488090_4703 (A0A1G9XP54)
